Organism: Trochodendron aralioides
Source: MapMan bin assignment (PLAZA 5.0)

Genes assigned to this bin (1):
- TAR633G1939

MapMan bin: Vesicle trafficking > post-Golgi trafficking > vesicle tethering > GARP/EARP complexes > component VPS51/UNH
Identifier: 22.3.4.8.1
Parent bin: Vesicle trafficking > post-Golgi trafficking > vesicle tethering > GARP/EARP complexes
